One subsystem of AGORA2 Stenotrophomonas maltophilia Ab55555, a genome-scale metabolic model of Stenotrophomonas maltophilia Ab55555, version 2.01: 18 reactions and 22 genes.

reaction | equation | compartment | EC | gene rule | PMID
1,4-beta-D-Glucan glucohydrolase | cellobiose + H2O -> 2 D-glucose | cytosol | 3.2.1.21 | (A1OC_RS0122215 or A1OC_RS20030 or WP_005407809.1) or (WP_005409449.1 or A1OC_RS11440) | -
beta-glucosidase (methyl-alpha-D-glucoside) | H2O + alpha-Methyl-D-glucoside <-> D-glucose + methanol | cytosol | 3.2.1.21 | A1OC_RS0122215 or A1OC_RS20030 or WP_005407809.1 | -
beta-glucosidase | H2O + beta-Methylglucoside <-> D-glucose + methanol | cytosol | 3.2.1.21 | A1OC_RS20030 or WP_005407809.1 or A1OC_RS0122215 | -
Sucrose:sucrose 1F-beta-D-fructosyltransferase | 2 Sucrose <-> 1F-beta-D-Fructosylsucrose + D-glucose | cytosol | - | WP_005408036.1 or WP_005407679.1 or A1OC_RS18915 | -
beta-fructofuranosidase | H2O + Sucrose 6-phosphate -> D-Fructose + D-Glucose 6-phosphate | cytosol | 3.2.1.26 | - | -
alpha,alpha-trehalose-phosphate synthase (UDP-forming) | D-Glucose 6-phosphate + UDPglucose -> H+ + alpha,alpha-Trehalose 6-phosphate + UDP | cytosol | 2.4.1.15 | A1OC_RS04870 | -
trehalose-phosphatase | H2O + alpha,alpha-Trehalose 6-phosphate -> phosphate + Trehalose | cytosol | 3.1.3.12 | A1OC_RS04880 | -
maltose trehalose isomerase | Trehalose <-> Maltose | cytosol | 5.4.99.16 | A1OC_RS09810 or WP_005409791.1 | -
Amylomaltase (maltotriose) | Maltose + maltotriose -> D-glucose + Maltotetraose | cytosol | 2.4.1.25 | A1OC_RS09260 | -
Amylomaltase (maltotetraose) | Maltose + Maltotetraose -> D-glucose + maltopentaose | cytosol | 2.4.1.25 | A1OC_RS09260 | -
Amylomaltase (maltopentaose) | Maltose + maltopentaose -> D-glucose + Maltohexaose | cytosol | 2.4.1.25 | A1OC_RS09260 | -
Amylomaltase (maltohexaose) | Maltose + Maltohexaose -> D-glucose + maltoheptaose | cytosol | 2.4.1.25 | A1OC_RS09260 | -
Alpha-Glucosidase | H2O + Maltose -> 2 D-glucose | cytosol | 3.2.1.20 | (A1OC_RS16585 or WP_005408454.1 or K7574_RS05410) or (A1OC_RS16595 or A1OC_RS01435) | -
maltose O-acetyltransferase | Acetyl-CoA + Maltose <-> Acetyl-maltose + CoA | cytosol | 2.3.1.79 | A1OC_RS0122130 | -
Alpha, Alpha-Trehalase | H2O + Trehalose -> 2 D-glucose | cytosol | 3.2.1.28 | - | -
3 phospho D glyceroyl phosphate alpha D glucose 1 phosphate 6 phosphotransferase | 3-Phospho-D-glyceroyl phosphate + D-Glucose 1-phosphate <-> 3-Phospho-D-glycerate + Alpha-D-Glucose 1,6-bisphosphate | cytosol | - | WP_005410921.1 or A1OC_RS04185 | -
glycogen synthase (ADPGlc) | ADP alpha-D-glucoside(2-) -> ADP + Glycogen + H+ | cytosol | 2.4.1.21 | A1OC_RS09245 | -
maltose-6-phosphate hydrolase | H2O + Maltose 6-phosphate -> D-Glucose 6-phosphate + D-glucose | cytosol | 3.2.1.122 | - | -

Subsystem: Starch and sucrose metabolism